One subsystem of EMBL GEMs Succinispira mobilis DSM 6222, a genome-scale metabolic model of Succinispira mobilis DSM 6222: 7 reactions and 11 genes.
The model file names no subsystems; reactions are grouped by the subsystem or pathway that their identifiers have in BiGG, VMH, KEGG or MetaCyc, so a group may be only a fragment of its pathway.

1. Alanyl aminopeptidase (cys-gly), EC 3.4.13.18
   Cys-Gly + H2O → L-Cysteine + Glycine  (cytosol)
   Genes: WP_019878299.1 or WP_019878491.1 or WP_019879646.1

2. Cysteine Desulfhydrase, EC 4.4.1.8
   L-Cysteine + H2O → Hydrogen sulfide + Ammonium + Pyruvate  (cytosol)
   Genes: WP_019878990.1

3. Cysteine synthase, EC 2.5.1.65
   O-Acetyl-L-serine + Hydrogen sulfide → Acetate + L-Cysteine + H+  (cytosol)
   Genes: WP_019878993.1 or WP_019879801.1 or WP_019880010.1 or WP_028953866.1

4. Sulfate adenyltransferase, EC 2.7.7.4
   ATP + GTP + H2O + Sulfate → Adenosine 5'-phosphosulfate + GDP + Phosphate + Diphosphate  (cytosol)
   Genes: WP_019878853.1

5. Serine O-acetyltransferase, EC 2.3.1.30
   Acetyl-CoA + L-Serine ⇌ O-Acetyl-L-serine + CoA  (cytosol)
   Genes: WP_019878291.1

6. O-acetyl-L-serine sulfhydrylase, EC 2.5.1.47
   O-Acetyl-L-serine + Thiosulfate → Acetate + S-Sulfo-L-cysteine  (cytosol)
   Genes: WP_019879172.1

7. S-sulfo-L-cysteine sulfite lyase
   2 Reduced glutathione + S-Sulfo-L-cysteine → L-Cysteine + Oxidized glutathione + H+ + Sulfite  (cytosol)

Genes: WP_019878299.1, WP_019878491.1, WP_019879646.1, WP_019878990.1, WP_019878993.1, WP_019879801.1, WP_019880010.1, WP_028953866.1, WP_019878853.1, WP_019878291.1, WP_019879172.1

Subsystem: Cysteine Metabolism